Homologous recombination - Laccaria bicolor
KEGG pathway lbc03440
Organism: Laccaria bicolor (Eukaryotes > Fungi > Basidiomycetes > Agaricomycetes)
Projected from a reference pathway through KEGG orthologs, so not all of it need apply to this organism.
Class: Genetic Information Processing > Replication and repair

## Genes
* LACBIDRAFT_248055: hypothetical protein [K10865]
* LACBIDRAFT_159274: hypothetical protein [K08775]
* LACBIDRAFT_182415: hypothetical protein [K07466]
* LACBIDRAFT_244225: hypothetical protein [K10739]
* LACBIDRAFT_297715: hypothetical protein [K10740]
* LACBIDRAFT_168781: hypothetical protein [K10873]
* LACBIDRAFT_297196: hypothetical protein [K10871]
* LACBIDRAFT_300759: hypothetical protein [K10879]
* CHR16206 (LACBIDRAFT_229662): DNA repair protein, SNF2 family [K10875; EC 5.6.2.-]
* CHR16205 (LACBIDRAFT_313557): DNA repair protein, SNF2 family DNA-dependent ATPase [K10877; EC 5.6.2.-]
* LACBIDRAFT_251819: hypothetical protein [K02327; EC 2.7.7.7]
* LACBIDRAFT_324932: hypothetical protein [K02328]
* LACBIDRAFT_305369: hypothetical protein [K03504]
* LACBIDRAFT_305169: hypothetical protein [K03505]
* LACBIDRAFT_312100: hypothetical protein [K10901; EC 5.6.2.4]
* LACBIDRAFT_232184: hypothetical protein [K03165; EC 5.6.2.1]
